Peptidoglycan biosynthesis - Filifactor alocis
KEGG pathway faa00550
Organism: Filifactor alocis (Prokaryotes > Bacteria > Clostridia > Filifactor)
Derived from the reference map by orthology, which does not show that the pathway is active here.
Class: Metabolism > Glycan biosynthesis and metabolism

Peptidoglycan is a macromolecule made of long aminosugar strands cross-linked by short peptides. It forms the cell wall in bacteria surrounding the cytoplasmic membrane. The glycan strands are typically comprised of repeating N-acetylglucosamine (GlcNAc) and N-acetylmuramic acid (MurNAc) disaccharides. Each MurNAc is linked to a peptide of three to five amino acid residues. Disaccharide subunits are first assembled on the cytoplasmic side of the bacterial membrane on a polyisoprenoid anchor (lipid I and II). Polymerization of disaccharide subunits by transglycosylases and cross-linking of glycan strands by transpeptidases occur on the other side of the membrane. Bacterial cell wall biosynthesis inhibitors form a major class of antibiotics.

Reactions:
  UDP-N-acetyl-alpha-D-glucosamine => UDP-N-acetyl-3-(1-carboxyvinyl)-D-glucosamine. Phosphoenolpyruvate + UDP-N-acetyl-alpha-D-glucosamine <=> UDP-N-acetyl-3-(1-carboxyvinyl)-D-glucosamine + Orthophosphate (R00660, EC 2.5.1.7). Catalysed by UDP-N-acetylglucosamine 1-carboxyvinyltransferase: murA (HMPREF0389_00075).
  UDP-N-acetyl-3-(1-carboxyvinyl)-D-glucosamine => UDP-N-acetylmuramate. UDP-N-acetylmuramate + NAD+ <=> UDP-N-acetyl-3-(1-carboxyvinyl)-D-glucosamine + NADH + H+ (R03191, EC 1.3.1.98). Catalysed by UDP-N-acetylmuramate dehydrogenase: murB (HMPREF0389_01258).
  UDP-N-acetylmuramate => UDP-N-acetylmuramoyl-L-alanine. ATP + UDP-N-acetylmuramate + L-Alanine <=> ADP + Orthophosphate + UDP-N-acetylmuramoyl-L-alanine (R03193, EC 6.3.2.8). Catalysed by UDP-N-acetylmuramate--alanine ligase: murC (HMPREF0389_00592).
  UDP-N-acetylmuramoyl-L-alanine => UDP-N-acetylmuramoyl-L-alanyl-D-glutamate. ATP + UDP-N-acetylmuramoyl-L-alanine + D-Glutamate <=> ADP + Orthophosphate + UDP-N-acetylmuramoyl-L-alanyl-D-glutamate (R02783, EC 6.3.2.9). Catalysed by UDP-N-acetylmuramoylalanine--D-glutamate ligase: murD (HMPREF0389_00306).
  UDP-N-acetylmuramoyl-L-alanyl-gamma-D-glutamyl-L-lysine + D-Alanyl-D-alanine => UDPMurNAc(oyl-L-Ala-D-gamma-Glu-L-Lys-D-Ala-D-Ala). ATP + UDP-N-acetylmuramoyl-L-alanyl-gamma-D-glutamyl-L-lysine + D-Alanyl-D-alanine <=> ADP + Orthophosphate + UDPMurNAc(oyl-L-Ala-D-gamma-Glu-L-Lys-D-Ala-D-Ala) (R04573, EC 6.3.2.10). Catalysed by UDP-N-acetylmuramoyl-tripeptide--D-alanyl-D-alanine ligase: murF (HMPREF0389_00304).
  UDPMurNAc(oyl-L-Ala-D-gamma-Glu-L-Lys-D-Ala-D-Ala) + di-trans,poly-cis-Undecaprenyl phosphate => MurAc(oyl-L-Ala-D-gamma-Glu-L-Lys-D-Ala-D-Ala)-diphospho-undecaprenol. UDPMurNAc(oyl-L-Ala-D-gamma-Glu-L-Lys-D-Ala-D-Ala) + di-trans,poly-cis-Undecaprenyl phosphate <=> UMP + MurAc(oyl-L-Ala-D-gamma-Glu-L-Lys-D-Ala-D-Ala)-diphospho-undecaprenol (R05629, EC 2.7.8.13). Catalysed by phospho-N-acetylmuramoyl-pentapeptide-transferase: mraY (HMPREF0389_00305).
  MurAc(oyl-L-Ala-D-gamma-Glu-L-Lys-D-Ala-D-Ala)-diphospho-undecaprenol => Undecaprenyl-diphospho-N-acetylmuramoyl-(N-acetylglucosamine)-L-alanyl-gamma-D-glutamyl-L-lysyl-D-alanyl-D-alanine. MurAc(oyl-L-Ala-D-gamma-Glu-L-Lys-D-Ala-D-Ala)-diphospho-undecaprenol + UDP-N-acetyl-alpha-D-glucosamine <=> Undecaprenyl-diphospho-N-acetylmuramoyl-(N-acetylglucosamine)-L-alanyl-gamma-D-glutamyl-L-lysyl-D-alanyl-D-alanine + UDP (R05662, EC 2.4.1.227). Catalysed by UDP-N-acetylglucosamine--N-acetylmuramyl-(pentapeptide) pyrophosphoryl-undecaprenol N-acetylglucosamine transferase: murG (HMPREF0389_00308).
  UDP-N-acetylmuramoyl-L-alanyl-D-glutamate => UDP-N-acetylmuramoyl-L-alanyl-gamma-D-glutamyl-meso-2,6-diaminopimelate. ATP + UDP-N-acetylmuramoyl-L-alanyl-D-glutamate + meso-2,6-Diaminoheptanedioate <=> ADP + Orthophosphate + UDP-N-acetylmuramoyl-L-alanyl-gamma-D-glutamyl-meso-2,6-diaminopimelate (R02788, EC 6.3.2.13). Catalysed by UDP-N-acetylmuramoyl-L-alanyl-D-glutamate--2,6-diaminopimelate ligase: murE (HMPREF0389_00596).
  UDP-N-acetylmuramoyl-L-alanyl-gamma-D-glutamyl-meso-2,6-diaminopimelate + D-Alanyl-D-alanine => UDP-N-acetylmuramoyl-L-alanyl-D-glutamyl-6-carboxy-L-lysyl-D-alanyl-D-alanine. ATP + UDP-N-acetylmuramoyl-L-alanyl-gamma-D-glutamyl-meso-2,6-diaminopimelate + D-Alanyl-D-alanine <=> ADP + Orthophosphate + UDP-N-acetylmuramoyl-L-alanyl-D-glutamyl-6-carboxy-L-lysyl-D-alanyl-D-alanine (R04617, EC 6.3.2.10). Catalysed by UDP-N-acetylmuramoyl-tripeptide--D-alanyl-D-alanine ligase: murF.
  UDP-N-acetylmuramoyl-L-alanyl-D-glutamyl-6-carboxy-L-lysyl-D-alanyl-D-alanine + di-trans,poly-cis-Undecaprenyl phosphate => Undecaprenyl-diphospho-N-acetylmuramoyl-L-alanyl-D-glutamyl-meso-2,6-diaminopimeloyl-D-alanyl-D-alanine. UDP-N-acetylmuramoyl-L-alanyl-D-glutamyl-6-carboxy-L-lysyl-D-alanyl-D-alanine + di-trans,poly-cis-Undecaprenyl phosphate <=> UMP + Undecaprenyl-diphospho-N-acetylmuramoyl-L-alanyl-D-glutamyl-meso-2,6-diaminopimeloyl-D-alanyl-D-alanine (R05630, EC 2.7.8.13). Catalysed by phospho-N-acetylmuramoyl-pentapeptide-transferase: mraY.
  Undecaprenyl-diphospho-N-acetylmuramoyl-L-alanyl-D-glutamyl-meso-2,6-diaminopimeloyl-D-alanyl-D-alanine => Undecaprenyl-diphospho-N-acetylmuramoyl-(N-acetylglucosamine)-L-alanyl-D-glutamyl-meso-2,6-diaminopimeloyl-D-alanyl-D-alanine. Undecaprenyl-diphospho-N-acetylmuramoyl-L-alanyl-D-glutamyl-meso-2,6-diaminopimeloyl-D-alanyl-D-alanine + UDP-N-acetyl-alpha-D-glucosamine <=> Undecaprenyl-diphospho-N-acetylmuramoyl-(N-acetylglucosamine)-L-alanyl-D-glutamyl-meso-2,6-diaminopimeloyl-D-alanyl-D-alanine + UDP (R05032, EC 2.4.1.227). Catalysed by UDP-N-acetylglucosamine--N-acetylmuramyl-(pentapeptide) pyrophosphoryl-undecaprenol N-acetylglucosamine transferase: murG.
  UDP-N-acetyl-3-(1-carboxyvinyl)-D-glucosamine => UDP-N-acetylmuramate. UDP-N-acetylmuramate + NADP+ <=> UDP-N-acetyl-3-(1-carboxyvinyl)-D-glucosamine + NADPH + H+ (R03192, EC 1.3.1.98). Catalysed by UDP-N-acetylmuramate dehydrogenase: murB.
  D-Alanine <=> D-Alanyl-D-alanine. ATP + 2 D-Alanine <=> ADP + Orthophosphate + D-Alanyl-D-alanine (R01150, EC 6.3.2.4). Catalysed by D-alanine-D-alanine ligase: HMPREF0389_00532.
  trans,trans-Farnesyl diphosphate => di-trans,poly-cis-Undecaprenyl diphosphate. trans,trans-Farnesyl diphosphate + 8 Isopentenyl diphosphate <=> di-trans,poly-cis-Undecaprenyl diphosphate + 8 Diphosphate (R06447, EC 2.5.1.31). Catalysed by undecaprenyl diphosphate synthase: uppS (HMPREF0389_00110).
  di-trans,poly-cis-Undecaprenyl diphosphate => di-trans,poly-cis-Undecaprenyl phosphate. di-trans,poly-cis-Undecaprenyl diphosphate + H2O <=> di-trans,poly-cis-Undecaprenyl phosphate + Orthophosphate (R05627, EC 3.6.1.27). Catalysed by undecaprenyl-diphosphatase: uppP (HMPREF0389_00138).

Other genes on the map:
  HMPREF0389_00303: putative stage V sporulation protein D [K08384]
  HMPREF0389_00485: serine-type D-Ala-D-Ala carboxypeptidase [K07258; EC 3.4.16.4]
  HMPREF0389_00555: penicillin-binding protein, transpeptidase domain protein [K05515; EC 3.4.16.4]
  HMPREF0389_01514: transglycosylase [K05366; EC 2.4.99.28, 3.4.16.4]

Compounds on the reference map, across all species:
UDP-N-acetyl-alpha-D-glucosamine; D-Alanine; trans,trans-Farnesyl diphosphate; UDP-N-acetylmuramoyl-L-alanyl-D-glutamate; D-Alanyl-D-alanine; UDP-N-acetylmuramate; UDP-N-acetylmuramoyl-L-alanine; di-trans,poly-cis-Undecaprenyl diphosphate; UDP-N-acetyl-3-(1-carboxyvinyl)-D-glucosamine; UDPMurNAc(oyl-L-Ala-D-gamma-Glu-L-Lys-D-Ala-D-Ala); MurAc(oyl-L-Ala-D-gamma-Glu-L-Lys-D-Ala-D-Ala)-diphospho-undecaprenol; UDP-N-acetylmuramoyl-L-alanyl-gamma-D-glutamyl-meso-2,6-diaminopimelate; UDP-N-acetylmuramoyl-L-alanyl-D-glutamyl-6-carboxy-L-lysyl-D-alanyl-D-alanine; UDP-N-acetylmuramoyl-L-alanyl-gamma-D-glutamyl-L-lysine; Undecaprenyl-diphospho-N-acetylmuramoyl-(N-acetylglucosamine)-L-alanyl-gamma-D-glutamyl-L-lysyl-D-alanyl-D-alanine; Undecaprenyl-diphospho-N-acetylmuramoyl-(N-acetylglucosamine)-L-alanyl-D-isoglutaminyl-L-lysyl-D-alanyl-D-alanine; Undecaprenyl-diphospho-N-acetylmuramoyl-(N-acetylglucosamine)-L-alanyl-D-isoglutaminyl-L-lysyl-(glycyl)5-D-alanyl-D-alanine; Crosslinked peptidoglycan; Undecaprenyl-diphospho-N-acetylmuramoyl-L-alanyl-D-glutamyl-meso-2,6-diaminopimeloyl-D-alanyl-D-alanine; Undecaprenyl-diphospho-N-acetylmuramoyl-(N-acetylglucosamine)-L-alanyl-D-glutamyl-meso-2,6-diaminopimeloyl-D-alanyl-D-alanine; Undecaprenyl-diphospho-N-acetylmuramoyl-(N-acetylglucosamine)-L-alanyl-D-isoglutaminyl-L-lysyl-(glycyl)-D-alanyl-D-alanine; Undecaprenyl-diphospho-N-acetylmuramoyl-(N-acetylglucosamine)-L-alanyl-D-isoglutaminyl-L-lysyl-(glycyl)3-D-alanyl-D-alanine; Undecaprenyl-diphospho-N-acetylmuramoyl-(N-acetylglucosamine)-L-alanyl-gamma-D-glutamyl-L-lysyl-(L-alanyl-L-alanyl)-D-alanyl-D-alanine; Undecaprenyl-diphospho-N-acetylmuramoyl-(N-acetylglucosamine)-L-alanyl-gamma-D-glutamyl-L-lysyl-(L-alanyl)-D-alanyl-D-alanine; di-trans,poly-cis-Undecaprenyl phosphate; di-trans,poly-cis-Undecaprenol; UDP-N-acetyl-alpha-D-muramoyl-L-alanyl-L-glutamate

Related pathways:
  D-Amino acid metabolism; Amino sugar and nucleotide sugar metabolism; Terpenoid backbone biosynthesis
